L-homocysteine biosynthesis in Kroppenstedtia eburnea

Class: Amino-acid biosynthesis. Proteins placed by automatic annotation (unreviewed entries).

Sub-pathway: L-homocysteine from S-adenosyl-L-homocysteine
Step 1 of 1: adenosylhomocysteinase (EC 3.13.2.1). Genes: ahcY (SAMN05421790_101730, A0A1N7J4Y5)
  S-adenosyl-L-homocysteine + H2O = L-homocysteine + adenosine [RHEA:21708]
